Pathway: Base excision repair - Legionella waltersii
KEGG pathway lwa03410
Organism: Legionella waltersii (Prokaryotes > Bacteria > other Gammaproteobacteria > Legionella)
The steps and any description are KEGG's general ones. This genome's genes are matched to them by orthology.
Class: Genetic Information Processing > Replication and repair

Genes
  nth (SAMEA4504053_3410): endonuclease III [K10773; EC 3.2.2.-, 4.2.99.18]
  ung (SAMEA4504053_0593): Uracil-DNA glycosylase [K03648; EC 3.2.2.27]
  mutY (SAMEA4504053_1229): A/G-specific adenine glycosylase [K03575; EC 3.2.2.31]
  SAMEA4504053_1194: DNA-3-methyladenine glycosylase [K03652; EC 3.2.2.21]
  mutM (SAMEA4504053_0879): formamidopyrimidine-DNA glycosylase [K10563; EC 3.2.2.23, 4.2.99.18]
  tag (SAMEA4504053_1720): 3-methyladenine DNA glycosylase [K01246; EC 3.2.2.20]
  exoA (SAMEA4504053_0983): exodeoxyribonuclease III [K01142; EC 3.1.11.2]
  xthA (SAMEA4504053_0984): exodeoxyribonuclease III [K01142; EC 3.1.11.2]
  polA (SAMEA4504053_0128): DNA polymerase I [K02335; EC 2.7.7.7]
  recJ (SAMEA4504053_1889): single-stranded-DNA-specific exonuclease [K07462; EC 3.1.-.-]
  ligA (SAMEA4504053_2213): DNA ligase [K01972; EC 6.5.1.2]
